# Protein translocation > nucleus > nucleocytoplasmic transport > nuclear pore complex (NPC) > transmembrane ring

Organism: Brassica rapa
Source: MapMan bin assignment (PLAZA 5.0)

Protein translocation > nucleus > nucleocytoplasmic transport > nuclear pore complex (NPC) > transmembrane ring > nucleoporin (GP210) (2):
- BraA02t06462Z
- BraA07t29729Z

Protein translocation > nucleus > nucleocytoplasmic transport > nuclear pore complex (NPC) > transmembrane ring > nucleoporin (NDC1) (1):
BraA07t31468Z

Identifier: 23.5.1.1.4
Parent bin: Protein translocation > nucleus > nucleocytoplasmic transport > nuclear pore complex (NPC)
Child terms with annotated genes: Protein translocation > nucleus > nucleocytoplasmic transport > nuclear pore complex (NPC) > transmembrane ring > nucleoporin (GP210) (2); Protein translocation > nucleus > nucleocytoplasmic transport > nuclear pore complex (NPC) > transmembrane ring > nucleoporin (NDC1) (1)
